One subsystem of EMBL GEMs Chelatococcus sambhunathii DSM 18167, a genome-scale metabolic model of Chelatococcus sambhunathii DSM 18167: 116 reactions and 48 genes.
The model file names no subsystems; reactions are grouped by the subsystem or pathway that their identifiers have in BiGG, VMH, KEGG or MetaCyc, so a group may be only a fragment of its pathway.

1. 3-oxoacyl-[acyl-carrier-protein] reductase (n-C4:0), EC 1.1.1.100
   Acetoacetyl-ACP + H+ + NADPH ⇌ (3R)-3-Hydroxyacyl-[acyl-carrier protein] + NADP+  (cytosol)
   Genes: WP_055458622.1 or WP_055458949.1 or WP_055459779.1 or WP_055460015.1 or WP_055460445.1

2. 3-hydroxyacyl-[acyl-carrier-protein] dehydratase (n-C4:0), EC 4.2.1.58
   (3R)-3-Hydroxyacyl-[acyl-carrier protein] → But-2-enoyl-[acyl-carrier protein] + H2O  (cytosol)
   Genes: WP_055459406.1 or WP_055459791.1

3. Enoyl-[acyl-carrier-protein] reductase (NADH) (n-C4:0), EC 2.3.1.-
   But-2-enoyl-[acyl-carrier protein] + H+ + NADH → Butyryl-ACP (n-C4:0ACP) + NAD+  (cytosol)
   Genes: WP_055459174.1 or WP_055459408.1

4. 3-oxoacyl-[acyl-carrier-protein] synthase (n-C6:0), EC 2.3.1.86
   Butyryl-ACP (n-C4:0ACP) + H+ + Malonyl-[acyl-carrier protein] → 3-Oxohexanoyl-[acyl-carrier protein] + Acyl carrier protein + CO2  (cytosol)
   Genes: WP_055459407.1 or WP_055459792.1 or WP_055460014.1 or WP_055460532.1 or WP_055460595.1

5. 3-oxoacyl-[acyl-carrier-protein] reductase (n-C6:0), EC 2.3.1.86
   3-Oxohexanoyl-[acyl-carrier protein] + H+ + NADPH ⇌ (R)-3-Hydroxyhexanoyl-[acyl-carrier protein] + NADP+  (cytosol)
   Genes: WP_055458622.1 or WP_055458949.1 or WP_055459779.1 or WP_055460015.1 or WP_055460445.1

6. 3-hydroxyacyl-[acyl-carrier-protein] dehydratase (n-C6:0), EC 4.2.1.59
   (R)-3-Hydroxyhexanoyl-[acyl-carrier protein] → H2O + Trans-Hex-2-enoyl-[acyl-carrier protein]  (cytosol)
   Genes: WP_055459406.1 or WP_055459791.1

7. Enoyl-[acyl-carrier-protein] reductase (NADH) (n-C6:0), EC 2.3.1.-
   H+ + NADH + Trans-Hex-2-enoyl-[acyl-carrier protein] → Hexanoyl-ACP (n-C6:0ACP) + NAD+  (cytosol)
   Genes: WP_055459174.1 or WP_055459408.1

8. 3-oxoacyl-[acyl-carrier-protein] synthase (n-C8:0), EC 2.3.1.86
   H+ + Hexanoyl-ACP (n-C6:0ACP) + Malonyl-[acyl-carrier protein] → 3-Oxooctanoyl-[acyl-carrier protein] + Acyl carrier protein + CO2  (cytosol)
   Genes: WP_055459407.1 or WP_055459792.1 or WP_055460014.1 or WP_055460532.1 or WP_055460595.1

9. 3-oxoacyl-[acyl-carrier-protein] reductase (n-C8:0), EC 2.3.1.86
   3-Oxooctanoyl-[acyl-carrier protein] + H+ + NADPH ⇌ (R)-3-Hydroxyoctanoyl-[acyl-carrier protein] + NADP+  (cytosol)
   Genes: WP_055458622.1 or WP_055458949.1 or WP_055459779.1 or WP_055460015.1 or WP_055460445.1

10. 3-hydroxyacyl-[acyl-carrier-protein] dehydratase (n-C8:0), EC 4.2.1.59
   (R)-3-Hydroxyoctanoyl-[acyl-carrier protein] → H2O + Trans-Oct-2-enoyl-[acyl-carrier protein]  (cytosol)
   Genes: WP_055459406.1 or WP_055459791.1

11. Enoyl-[acyl-carrier-protein] reductase (NADH) (n-C8:0), EC 2.3.1.-
   H+ + NADH + Trans-Oct-2-enoyl-[acyl-carrier protein] → NAD+ + Octanoyl-ACP (n-C8:0ACP)  (cytosol)
   Genes: WP_055459174.1 or WP_055459408.1

12. 3-oxoacyl-[acyl-carrier-protein] synthase (n-C10:0), EC 2.3.1.86
   H+ + Malonyl-[acyl-carrier protein] + Octanoyl-ACP (n-C8:0ACP) → 3-Oxodecanoyl-[acyl-carrier protein] + Acyl carrier protein + CO2  (cytosol)
   Genes: WP_055459407.1 or WP_055459792.1 or WP_055460014.1 or WP_055460532.1 or WP_055460595.1

13. 3-oxoacyl-[acyl-carrier-protein] reductase (n-C10:0), EC 2.3.1.86
   3-Oxodecanoyl-[acyl-carrier protein] + H+ + NADPH ⇌ (R)-3-Hydroxydecanoyl-[acyl-carrier protein] + NADP+  (cytosol)
   Genes: WP_055458622.1 or WP_055458949.1 or WP_055459779.1 or WP_055460015.1 or WP_055460445.1

14. 3-hydroxyacyl-[acyl-carrier-protein] dehydratase (n-C10:0), EC 4.2.1.59
   (R)-3-Hydroxydecanoyl-[acyl-carrier protein] → H2O + Trans-Dec-2-enoyl-[acyl-carrier protein]  (cytosol)
   Genes: WP_055459406.1 or WP_055459791.1

15. Enoyl-[acyl-carrier-protein] reductase (NADH) (n-C10:0), EC 2.3.1.-
   H+ + NADH + Trans-Dec-2-enoyl-[acyl-carrier protein] → Decanoyl-ACP (n-C10:0ACP) + NAD+  (cytosol)
   Genes: WP_055459174.1 or WP_055459408.1

16. 3-oxoacyl-[acyl-carrier-protein] synthase (n-C12:0), EC 2.3.1.86
   Decanoyl-ACP (n-C10:0ACP) + H+ + Malonyl-[acyl-carrier protein] → 3-Oxododecanoyl-[acyl-carrier protein] + Acyl carrier protein + CO2  (cytosol)
   Genes: WP_055459407.1 or WP_055459792.1 or WP_055460014.1 or WP_055460532.1 or WP_055460595.1

17. 3-oxoacyl-[acyl-carrier-protein] reductase (n-C12:0), EC 2.3.1.86
   3-Oxododecanoyl-[acyl-carrier protein] + H+ + NADPH ⇌ (R)-3-Hydroxydodecanoyl-[acyl-carrier protein] + NADP+  (cytosol)
   Genes: WP_055458622.1 or WP_055458949.1 or WP_055459779.1 or WP_055460015.1 or WP_055460445.1

18. 3-hydroxyacyl-[acyl-carrier-protein] dehydratase (n-C12:0), EC 4.2.1.59
   (R)-3-Hydroxydodecanoyl-[acyl-carrier protein] → H2O + Trans-Dodec-2-enoyl-[acyl-carrier protein]  (cytosol)
   Genes: WP_055459406.1 or WP_055459791.1

19. Enoyl-[acyl-carrier-protein] reductase (NADH) (n-C12:0), EC 2.3.1.-
   H+ + NADH + Trans-Dodec-2-enoyl-[acyl-carrier protein] → Dodecanoyl-ACP (n-C12:0ACP) + NAD+  (cytosol)
   Genes: WP_055459174.1 or WP_055459408.1

20. 3-oxoacyl-[acyl-carrier-protein] synthase (n-C14:0), EC 2.3.1.86
   Dodecanoyl-ACP (n-C12:0ACP) + H+ + Malonyl-[acyl-carrier protein] → 3-Oxotetradecanoyl-[acyl-carrier protein] + Acyl carrier protein + CO2  (cytosol)
   Genes: WP_055459407.1 or WP_055459792.1 or WP_055460014.1 or WP_055460532.1 or WP_055460595.1

21. 3-oxoacyl-[acyl-carrier-protein] reductase (n-C14:0), EC 2.3.1.86
   3-Oxotetradecanoyl-[acyl-carrier protein] + H+ + NADPH ⇌ (R)-3-Hydroxytetradecanoyl-[acyl-carrier protein] + NADP+  (cytosol)
   Genes: WP_055458622.1 or WP_055458949.1 or WP_055459779.1 or WP_055460015.1 or WP_055460445.1

22. 3-hydroxyacyl-[acyl-carrier-protein] dehydratase (n-C14:0), EC 4.2.1.59
   (R)-3-Hydroxytetradecanoyl-[acyl-carrier protein] → H2O + Trans-Tetradec-2-enoyl-[acyl-carrier protein]  (cytosol)
   Genes: WP_055459406.1 or WP_055459791.1

23. Enoyl-[acyl-carrier-protein] reductase (NADH) (n-C14:0), EC 2.3.1.-
   H+ + NADH + Trans-Tetradec-2-enoyl-[acyl-carrier protein] → Myristoyl-ACP (n-C14:0ACP) + NAD+  (cytosol)
   Genes: WP_055459174.1 or WP_055459408.1

24. 3-oxoacyl-[acyl-carrier-protein] synthase (n-C16:0), EC 2.3.1.86
   H+ + Malonyl-[acyl-carrier protein] + Myristoyl-ACP (n-C14:0ACP) → 3-Oxohexadecanoyl-[acyl-carrier protein] + Acyl carrier protein + CO2  (cytosol)
   Genes: WP_055459407.1 or WP_055459792.1 or WP_055460014.1 or WP_055460532.1 or WP_055460595.1

25. 3-oxoacyl-[acyl-carrier-protein] reductase (n-C16:0), EC 2.3.1.86
   3-Oxohexadecanoyl-[acyl-carrier protein] + H+ + NADPH ⇌ R-3-hydroxypalmitoyl-[acyl-carrier protein] + NADP+  (cytosol)
   Genes: WP_055458622.1 or WP_055458949.1 or WP_055459779.1 or WP_055460015.1 or WP_055460445.1

26. 3-hydroxyacyl-[acyl-carrier-protein] dehydratase (n-C16:0), EC 4.2.1.59
   R-3-hydroxypalmitoyl-[acyl-carrier protein] → H2O + Trans-Hexadec-2-enoyl-[acyl-carrier protein]  (cytosol)
   Genes: WP_055459406.1 or WP_055459791.1

27. Enoyl-[acyl-carrier-protein] reductase (NADH) (n-C16:0), EC 1.3.1.9
   H+ + NADH + Trans-Hexadec-2-enoyl-[acyl-carrier protein] → NAD+ + Palmitoyl-ACP (n-C16:0ACP)  (cytosol)
   Genes: WP_055459174.1 or WP_055459408.1

28. 3-oxoacyl-[acyl-carrier-protein] synthase (n-C18:0), EC 2.3.1.41
   H+ + Malonyl-[acyl-carrier protein] + Palmitoyl-ACP (n-C16:0ACP) → 3-Oxooctadecanoyl-[acyl-carrier protein] + Acyl carrier protein + CO2  (cytosol)
   Genes: WP_055459407.1 or WP_055459792.1 or WP_055460014.1 or WP_055460532.1 or WP_055460595.1

29. 3-oxoacyl-[acyl-carrier-protein] reductase (n-C18:0), EC 1.1.1.100
   3-Oxooctadecanoyl-[acyl-carrier protein] + H+ + NADPH ⇌ (R)-3-Hydroxyoctadecanoyl-[acyl-carrier protein] + NADP+  (cytosol)
   Genes: WP_055458622.1 or WP_055458949.1 or WP_055459779.1 or WP_055460015.1 or WP_055460445.1

30. 3-hydroxyacyl-[acyl-carrier-protein] dehydratase (n-C18:0), EC 4.2.1.61
   (R)-3-Hydroxyoctadecanoyl-[acyl-carrier protein] → H2O + Trans-octadec-2-enoyl-[acyl-carrier protein]  (cytosol)
   Genes: WP_055459406.1 or WP_055459791.1

31. Enoyl-[acyl-carrier-protein] reductase (NADH) (n-C18:0), EC 1.3.1.9
   H+ + NADH + Trans-octadec-2-enoyl-[acyl-carrier protein] → NAD+ + Octadecanoyl-ACP (n-C18:0ACP)  (cytosol)
   Genes: WP_055459174.1 or WP_055459408.1

32. Enoyl-[acyl-carrier-protein] reductase (NADPH) (n-C18:0), EC 1.3.1.10
   H+ + NADPH + Trans-octadec-2-enoyl-[acyl-carrier protein] → NADP+ + Octadecanoyl-ACP (n-C18:0ACP)  (cytosol)
   Genes: WP_055459174.1 or WP_055459408.1

33. Acyl-[acyl-carrier-protein] synthetase  (n-C14:1), EC 6.2.1.20
   Acyl carrier protein + ATP + Tetradecenoate (n-C14:1) → AMP + Diphosphate + Cis-tetradec-7-enoyl-[acyl-carrier protein] (n-C14:1)  (cytosol)

34. 3-oxoacyl-[acyl-carrier-protein] synthase (n-C16:1), EC 2.3.1.41
   H+ + Malonyl-[acyl-carrier protein] + Cis-tetradec-7-enoyl-[acyl-carrier protein] (n-C14:1) → 3-oxo-cis-palm-9-eoyl-[acyl-carrier protein] + Acyl carrier protein + CO2  (cytosol)
   Genes: WP_055459407.1 or WP_055459792.1 or WP_055460014.1 or WP_055460532.1 or WP_055460595.1

35. 3-oxoacyl-[acyl-carrier-protein] reductase (n-C16:1), EC 1.1.1.100
   3-oxo-cis-palm-9-eoyl-[acyl-carrier protein] + H+ + NADPH → (R)-3-hydroxy-cis-palm-9-eoyl-[acyl-carrier protein] + NADP+  (cytosol)
   Genes: WP_055458622.1 or WP_055458949.1 or WP_055459779.1 or WP_055460015.1 or WP_055460445.1

36. 3-hydroxyacyl-[acyl-carrier-protein] dehydratase (n-C16:1), EC 4.2.1.61
   (R)-3-hydroxy-cis-palm-9-eoyl-[acyl-carrier protein] → H2O + Trans-3-cis-9-palmitoleoyl-[acyl-carrier protein]  (cytosol)
   Genes: WP_055459406.1 or WP_055459791.1

37. Enoyl-[acyl-carrier-protein] reductase (NADH) (n-C16:1), EC 1.3.1.9
   H+ + NADH + Trans-3-cis-9-palmitoleoyl-[acyl-carrier protein] → Cis-hexadec-9-enoyl-[acyl-carrier protein] (n-C16:1) + NAD+  (cytosol)
   Genes: WP_055459174.1 or WP_055459408.1

38. 3-oxoacyl-[acyl-carrier-protein] synthase (n-C18:1), EC 2.3.1.179
   H+ + Cis-hexadec-9-enoyl-[acyl-carrier protein] (n-C16:1) + Malonyl-[acyl-carrier protein] → 3-oxo-cis-vacc-11-enoyl-[acyl-carrier protein] + Acyl carrier protein + CO2  (cytosol)
   Genes: WP_055459407.1 or WP_055459792.1 or WP_055460014.1 or WP_055460532.1 or WP_055460595.1

39. 3-oxoacyl-[acyl-carrier-protein] reductase (n-C18:1), EC 1.1.1.100
   3-oxo-cis-vacc-11-enoyl-[acyl-carrier protein] + H+ + NADPH → (R)-3-hydroxy-cis-vacc-11-enoyl-[acyl-carrier protein] + NADP+  (cytosol)
   Genes: WP_055458622.1 or WP_055458949.1 or WP_055459779.1 or WP_055460015.1 or WP_055460445.1

40. 3-hydroxyacyl-[acyl-carrier-protein] dehydratase (n-C18:1), EC 4.2.1.61
   (R)-3-hydroxy-cis-vacc-11-enoyl-[acyl-carrier protein] → H2O + Trans-3-cis-11-vacceoyl-[acyl-carrier protein]  (cytosol)
   Genes: WP_055459406.1 or WP_055459791.1

41. Enoyl-[acyl-carrier-protein] reductase (NADH) (n-C18:1), EC 1.3.1.9
   H+ + NADH + Trans-3-cis-11-vacceoyl-[acyl-carrier protein] → NAD+ + Cis-octadec-11-enoyl-[acyl-carrier protein] (n-C18:1)  (cytosol)
   Genes: WP_055459174.1 or WP_055459408.1

42. Enoyl-[acyl-carrier-protein] reductase (NADPH) (n-C18:1), EC 1.3.1.10
   H+ + NADPH + Trans-3-cis-11-vacceoyl-[acyl-carrier protein] → NADP+ + Cis-octadec-11-enoyl-[acyl-carrier protein] (n-C18:1)  (cytosol)
   Genes: WP_055459174.1 or WP_055459408.1

43. Acyl-[acyl-carrier-protein] synthetase  (n-C18:0), EC 6.2.1.20
   Acyl carrier protein + ATP + Octadecanoate (n-C18:0) → AMP + Octadecanoyl-ACP (n-C18:0ACP) + Diphosphate  (cytosol)

44. Acyl-[acyl-carrier-protein] synthetase  (n-C12:0), EC 6.2.1.
   Acyl carrier protein + ATP + Dodecanoate (n-C12:0) → AMP + Dodecanoyl-ACP (n-C12:0ACP) + Diphosphate  (cytosol)

45. Acyl-[acyl-carrier-protein] synthetase  (n-C8:0), EC 6.2.1.
   Acyl carrier protein + ATP + Octanoate (n-C8:0) → AMP + Octanoyl-ACP (n-C8:0ACP) + Diphosphate  (cytosol)

46. Enoyl-[acyl-carrier-protein] reductase (NADPH) (n-C16:1), EC 1.3.1.10
   H+ + NADPH + Trans-3-cis-9-palmitoleoyl-[acyl-carrier protein] → Cis-hexadec-9-enoyl-[acyl-carrier protein] (n-C16:1) + NADP+  (cytosol)
   Genes: WP_055459174.1 or WP_055459408.1

47. Enoyl-[acyl-carrier-protein] reductase (NADPH) (n-C16:0), EC 1.3.1.10
   H+ + NADPH + Trans-Hexadec-2-enoyl-[acyl-carrier protein] → NADP+ + Palmitoyl-ACP (n-C16:0ACP)  (cytosol)
   Genes: WP_055459174.1 or WP_055459408.1

48. Enoyl-[acyl-carrier-protein] reductase (NADPH) (n-C14:0), EC 2.3.1.86
   H+ + NADPH + Trans-Tetradec-2-enoyl-[acyl-carrier protein] → Myristoyl-ACP (n-C14:0ACP) + NADP+  (cytosol)
   Genes: WP_055459174.1 or WP_055459408.1

49. Enoyl-[acyl-carrier-protein] reductase (NADPH) (n-C12:0), EC 2.3.1.86
   H+ + NADPH + Trans-Dodec-2-enoyl-[acyl-carrier protein] → Dodecanoyl-ACP (n-C12:0ACP) + NADP+  (cytosol)
   Genes: WP_055459174.1 or WP_055459408.1

50. Enoyl-[acyl-carrier-protein] reductase (NADPH) (n-C10:0), EC 2.3.1.86
   H+ + NADPH + Trans-Dec-2-enoyl-[acyl-carrier protein] → Decanoyl-ACP (n-C10:0ACP) + NADP+  (cytosol)
   Genes: WP_055459174.1 or WP_055459408.1

51. Trans-2-decenoyl-ACP isomerase
   Trans-Dec-2-enoyl-[acyl-carrier protein] ⇌ Cis-dec-3-enoyl-[acyl-carrier protein] (n-C10:1)  (cytosol)
   Genes: WP_055459406.1

52. 3-oxoacyl-[acyl-carrier-protein] synthase (n-C12:1), EC 2.3.1.41
   Cis-dec-3-enoyl-[acyl-carrier protein] (n-C10:1) + H+ + Malonyl-[acyl-carrier protein] → 3-oxo-cis-dodec-5-enoyl-[acyl-carrier protein] + Acyl carrier protein + CO2  (cytosol)
   Genes: WP_055459407.1 or WP_055459792.1 or WP_055460014.1 or WP_055460532.1 or WP_055460595.1

53. 3-oxoacyl-[acyl-carrier-protein] reductase (n-C12:1), EC 1.1.1.100
   3-oxo-cis-dodec-5-enoyl-[acyl-carrier protein] + H+ + NADPH → (R)-3-hydroxy-cis-dodec-5-enoyl-[acyl-carrier protein] + NADP+  (cytosol)
   Genes: WP_055458622.1 or WP_055458949.1 or WP_055459779.1 or WP_055460015.1 or WP_055460445.1

54. 3-hydroxyacyl-[acyl-carrier-protein] dehydratase (n-C12:1), EC 4.2.1.61
   (R)-3-hydroxy-cis-dodec-5-enoyl-[acyl-carrier protein] → H2O + Trans-3-cis-5-dodecenoyl-[acyl-carrier protein]  (cytosol)
   Genes: WP_055459406.1 or WP_055459791.1

55. Enoyl-[acyl-carrier-protein] reductase (NADH) (n-C12:1), EC 1.3.1.9
   H+ + NADH + Trans-3-cis-5-dodecenoyl-[acyl-carrier protein] → Cis-dodec-5-enoyl-[acyl-carrier protein] (n-C12:1) + NAD+  (cytosol)
   Genes: WP_055459174.1 or WP_055459408.1

56. 3-oxoacyl-[acyl-carrier-protein] synthase (n-C14:1), EC 2.3.1.41
   Cis-dodec-5-enoyl-[acyl-carrier protein] (n-C12:1) + H+ + Malonyl-[acyl-carrier protein] → 3-oxo-cis-myristol-7-eoyl-[acyl-carrier protein] + Acyl carrier protein + CO2  (cytosol)
   Genes: WP_055459407.1 or WP_055459792.1 or WP_055460014.1 or WP_055460532.1 or WP_055460595.1

57. 3-oxoacyl-[acyl-carrier-protein] reductase (n-C14:1), EC 1.1.1.100
   3-oxo-cis-myristol-7-eoyl-[acyl-carrier protein] + H+ + NADPH → (R)-3-hydroxy-cis-myristol-7-eoyl-[acyl-carrier protein] + NADP+  (cytosol)
   Genes: WP_055458622.1 or WP_055458949.1 or WP_055459779.1 or WP_055460015.1 or WP_055460445.1

58. 3-hydroxyacyl-[acyl-carrier-protein] dehydratase (n-C14:1), EC 4.2.1.61
   (R)-3-hydroxy-cis-myristol-7-eoyl-[acyl-carrier protein] → H2O + Trans-3-cis-7-myristoleoyl-[acyl-carrier protein]  (cytosol)
   Genes: WP_055459406.1 or WP_055459791.1

59. Enoyl-[acyl-carrier-protein] reductase (NADH) (n-C14:1), EC 1.3.1.9
   H+ + NADH + Trans-3-cis-7-myristoleoyl-[acyl-carrier protein] → NAD+ + Cis-tetradec-7-enoyl-[acyl-carrier protein] (n-C14:1)  (cytosol)
   Genes: WP_055459174.1 or WP_055459408.1

60. Enoyl-[acyl-carrier-protein] reductase (NADPH) (n-C14:1), EC 1.3.1.10
   H+ + NADPH + Trans-3-cis-7-myristoleoyl-[acyl-carrier protein] → NADP+ + Cis-tetradec-7-enoyl-[acyl-carrier protein] (n-C14:1)  (cytosol)
   Genes: WP_055459174.1 or WP_055459408.1

61. Enoyl-[acyl-carrier-protein] reductase (NADPH) (n-C12:1), EC 1.3.1.10
   H+ + NADPH + Trans-3-cis-5-dodecenoyl-[acyl-carrier protein] → Cis-dodec-5-enoyl-[acyl-carrier protein] (n-C12:1) + NADP+  (cytosol)
   Genes: WP_055459174.1 or WP_055459408.1

62. Enoyl-[acyl-carrier-protein] reductase (NADPH) (n-C8:0), EC 2.3.1.86
   H+ + NADPH + Trans-Oct-2-enoyl-[acyl-carrier protein] → NADP+ + Octanoyl-ACP (n-C8:0ACP)  (cytosol)
   Genes: WP_055459174.1 or WP_055459408.1

63. Enoyl-[acyl-carrier-protein] reductase (NADPH) (n-C6:0), EC 2.3.1.86
   H+ + NADPH + Trans-Hex-2-enoyl-[acyl-carrier protein] → Hexanoyl-ACP (n-C6:0ACP) + NADP+  (cytosol)
   Genes: WP_055459174.1 or WP_055459408.1

64. Enoyl-[acyl-carrier-protein] reductase (NADPH) (n-C4:0), EC 2.3.1.86
   But-2-enoyl-[acyl-carrier protein] + H+ + NADPH → Butyryl-ACP (n-C4:0ACP) + NADP+  (cytosol)
   Genes: WP_055459174.1 or WP_055459408.1

65. D-alanine-D-alanine ligase (reversible), EC 6.3.2.4
   2 D-Alanine + ATP ⇌ ADP + D-Alanyl-D-alanine + H+ + Phosphate  (cytosol)
   Genes: WP_055457460.1

66. UDP-N-acetylmuramoyl-L-alanyl-D-glutamyl-meso-2,6-diaminopimeloyl-D-alanyl-D-alanine synthetase, EC 6.3.2.10
   D-Alanyl-D-alanine + ATP + UDP-N-acetylmuramoyl-L-alanyl-D-gamma-glutamyl-meso-2,6-diaminopimelate → ADP + H+ + Phosphate + UDP-N-acetylmuramoyl-L-alanyl-D-glutamyl-meso-2,6-diaminopimeloyl-D-alanyl-D-alanine  (cytosol)
   Genes: WP_055457467.1

67. Phospho-N-acetylmuramoyl-pentapeptide-transferase (meso-2,6-diaminopimelate), EC 2.7.8.13
   Undecaprenyl phosphate + UDP-N-acetylmuramoyl-L-alanyl-D-glutamyl-meso-2,6-diaminopimeloyl-D-alanyl-D-alanine → Undecaprenyl-diphospho-N-acetylmuramoyl-L-alanyl-D-glutamyl-meso-2,6-diaminopimeloyl-D-alanyl-D-alanine + UMP  (cytosol)
   Genes: WP_055457466.1

68. UDP-N-acetylglucosamine-N-acetylmuramyl-(pentapeptide)pyrophosphoryl-undecaprenol N-acetylglucosamine transferase, EC 2.4.1.227
   UDP-N-acetyl-D-glucosamine + Undecaprenyl-diphospho-N-acetylmuramoyl-L-alanyl-D-glutamyl-meso-2,6-diaminopimeloyl-D-alanyl-D-alanine → H+ + Undecaprenyl-diphospho-N-acetylmuramoyl-(N-acetylglucosamine)-L-ala-D-glu-meso-2,6-diaminopimeloyl-D-ala-D-ala + UDP  (cytosol)
   Genes: WP_055457463.1

69. Ethanolamine ammonia-lyase, EC 4.3.1.7
   Ethanolamine → Acetaldehyde + Ammonium  (cytosol)
   Genes: WP_055458846.1 and WP_082464763.1

70. Fatty-acid-CoA ligase (decanoate transport via vectoral Co-A coupling)
   ATP [cytosol] + CoA [cytosol] + Decanoate (n-C10:0) [periplasm] + H+ [periplasm] → AMP [cytosol] + Decanoyl-CoA (n-C10:0CoA) [cytosol] + H+ [cytosol] + Diphosphate [cytosol]
   Genes: WP_055458896.1 or WP_055459854.1 or WP_055460863.1 or WP_082464657.1

71. Fatty-acid-CoA thioesterase (decanoate), EC 3.1.2.2
   Decanoyl-CoA (n-C10:0CoA) + H2O → CoA + Decanoate (n-C10:0) + H+  (cytosol)
   Genes: WP_055461132.1

72. Fatty-acid-CoA ligase (dodecanoate transport via vectoral Co-A coupling)
   ATP [cytosol] + CoA [cytosol] + Dodecanoate (n-C12:0) [periplasm] + H+ [periplasm] → AMP [cytosol] + Dodecanoyl-CoA (n-C12:0CoA) [cytosol] + H+ [cytosol] + Diphosphate [cytosol]
   Genes: WP_055458896.1 or WP_055459854.1 or WP_055460863.1 or WP_082464657.1

73. Fatty-acid-CoA thioesterase (dodecanoate), EC 3.1.2.2
   Dodecanoyl-CoA (n-C12:0CoA) + H2O → CoA + Dodecanoate (n-C12:0) + H+  (cytosol)
   Genes: WP_055461132.1

74. Fatty-acid-CoA ligase (tetradecanoate transport via vectoral Co-A coupling)
   ATP [cytosol] + CoA [cytosol] + H+ [periplasm] + Tetradecanoate (n-C14:0) [periplasm] → AMP [cytosol] + H+ [cytosol] + Diphosphate [cytosol] + Tetradecanoyl-CoA (n-C14:0CoA) [cytosol]
   Genes: WP_055458896.1 or WP_055459854.1 or WP_055460863.1 or WP_082464657.1

75. Fatty-acid-CoA thioesterase (tetradecanoate), EC 3.1.2.2
   H2O + Tetradecanoyl-CoA (n-C14:0CoA) → CoA + H+ + Tetradecanoate (n-C14:0)  (cytosol)
   Genes: WP_055461132.1

76. Fatty-acid-CoA ligase (tetradecenoate transport via vectoral Co-A coupling)
   ATP [cytosol] + CoA [cytosol] + H+ [periplasm] + Tetradecenoate (n-C14:1) [periplasm] → AMP [cytosol] + H+ [cytosol] + Diphosphate [cytosol] + Tetradecenoyl-CoA (n-C14:1CoA) [cytosol]
   Genes: WP_055458896.1 or WP_055460863.1 or WP_082464657.1

77. Fatty-acid-CoA thioesterase (tetradecenoate)
   H2O + Tetradecenoyl-CoA (n-C14:1CoA) → CoA + H+ + Tetradecenoate (n-C14:1)  (cytosol)
   Genes: WP_055461132.1

78. Fatty-acid-CoA ligase (hexadecanoate transport via vectoral Co-A coupling)
   ATP [cytosol] + CoA [cytosol] + H+ [periplasm] + Hexadecanoate (n-C16:0) [periplasm] → AMP [cytosol] + H+ [cytosol] + Palmitoyl-CoA (n-C16:0CoA) [cytosol] + Diphosphate [cytosol]
   Genes: WP_055458896.1 or WP_055459854.1 or WP_055460863.1 or WP_082464657.1

79. Fatty-acid-CoA thioesterase (hexadecanoate), EC 3.1.2.22
   H2O + Palmitoyl-CoA (n-C16:0CoA) → CoA + H+ + Hexadecanoate (n-C16:0)  (cytosol)
   Genes: WP_055461132.1

80. Fatty-acid-CoA ligase (hexadecenoate transport via vectoral Co-A coupling)
   ATP [cytosol] + CoA [cytosol] + H+ [periplasm] + Hexadecenoate (n-C16:1) [periplasm] → AMP [cytosol] + H+ [cytosol] + Hexadecenoyl-CoA (n-C16:1CoA) [cytosol] + Diphosphate [cytosol]
   Genes: WP_055458896.1 or WP_055460863.1 or WP_082464657.1

81. Fatty-acid-CoA thioesterase (hexadecenoate)
   H2O + Hexadecenoyl-CoA (n-C16:1CoA) → CoA + H+ + Hexadecenoate (n-C16:1)  (cytosol)
   Genes: WP_055461132.1

82. Fatty-acid-CoA ligase (octadecanoate transport via vectoral Co-A coupling)
   ATP [cytosol] + CoA [cytosol] + H+ [periplasm] + Octadecanoate (n-C18:0) [periplasm] → AMP [cytosol] + H+ [cytosol] + Diphosphate [cytosol] + Stearoyl-CoA (n-C18:0CoA) [cytosol]
   Genes: WP_055458896.1 or WP_055460863.1 or WP_082464657.1

83. Fatty-acid-CoA thioesterase (octadecanoate), EC 3.1.2.2
   H2O + Stearoyl-CoA (n-C18:0CoA) → CoA + H+ + Octadecanoate (n-C18:0)  (cytosol)
   Genes: WP_055461132.1

84. Fatty-acid-CoA ligase (octadecenoate transport via vectoral Co-A coupling)
   ATP [cytosol] + CoA [cytosol] + H+ [periplasm] + Octadecenoate (n-C18:1) [periplasm] → AMP [cytosol] + H+ [cytosol] + Octadecenoyl-CoA (n-C18:1CoA) [cytosol] + Diphosphate [cytosol]
   Genes: WP_055458896.1 or WP_055460863.1 or WP_082464657.1

85. Fatty-acid-CoA thioesterase (octadecenoate)
   H2O + Octadecenoyl-CoA (n-C18:1CoA) → CoA + H+ + Octadecenoate (n-C18:1)  (cytosol)
   Genes: WP_055461132.1

86. Fatty-acid-CoA ligase (hexanoate transport via vectoral Co-A coupling)
   ATP [cytosol] + CoA [cytosol] + H+ [periplasm] + Hexanoate (n-C6:0) [periplasm] → AMP [cytosol] + H+ [cytosol] + Hexanoyl-CoA (n-C6:0CoA) [cytosol] + Diphosphate [cytosol]
   Genes: WP_055458896.1 or WP_055459854.1 or WP_055460863.1 or WP_082464657.1

87. Fatty-acid-CoA thioesterase (hexanoate)
   H2O + Hexanoyl-CoA (n-C6:0CoA) → CoA + H+ + Hexanoate (n-C6:0)  (cytosol)
   Genes: WP_055461132.1

88. Fatty-acid-CoA ligase (octanoate transport via vectoral Co-A coupling)
   ATP [cytosol] + CoA [cytosol] + H+ [periplasm] + Octanoate (n-C8:0) [periplasm] → AMP [cytosol] + H+ [cytosol] + Octanoyl-CoA (n-C8:0CoA) [cytosol] + Diphosphate [cytosol]
   Genes: WP_055458896.1 or WP_055459854.1 or WP_055460863.1 or WP_082464657.1

89. Fatty-acid-CoA thioesterase (octanoate)
   H2O + Octanoyl-CoA (n-C8:0CoA) → CoA + H+ + Octanoate (n-C8:0)  (cytosol)
   Genes: WP_055461132.1

90. Glucosamine-1-phosphate N-acetyltransferase, EC 2.3.1.157
   Acetyl-CoA + D-Glucosamine 1-phosphate → N-Acetyl-D-glucosamine 1-phosphate + CoA + H+  (cytosol)
   Genes: WP_055458230.1

91. UDP-N-acetylglucosamine diphosphorylase, EC 2.7.7.23
   N-Acetyl-D-glucosamine 1-phosphate + H+ + UTP → Diphosphate + UDP-N-acetyl-D-glucosamine  (cytosol)
   Genes: WP_055458230.1

92. UDP-N-acetylglucosamine 1-carboxyvinyltransferase, EC 2.5.1.7
   Phosphoenolpyruvate + UDP-N-acetyl-D-glucosamine → Phosphate + UDP-N-acetyl-3-O-(1-carboxyvinyl)-D-glucosamine  (cytosol)
   Genes: WP_055460346.1 or WP_072249460.1

93. UDP-N-acetylenolpyruvoylglucosamine reductase, EC 1.3.1.98
   H+ + NADPH + UDP-N-acetyl-3-O-(1-carboxyvinyl)-D-glucosamine → NADP+ + UDP-N-acetylmuramate  (cytosol)
   Genes: WP_055457461.1

94. UDP-N-acetylmuramoyl-L-alanine synthetase, EC 6.3.2.8
   L-Alanine + ATP + UDP-N-acetylmuramate → ADP + H+ + Phosphate + UDP-N-acetylmuramoyl-L-alanine  (cytosol)
   Genes: WP_055457462.1

95. UDP-N-acetylmuramoyl-L-alanyl-D-glutamate synthetase, EC 6.3.2.9
   ATP + D-Glutamate + UDP-N-acetylmuramoyl-L-alanine → ADP + H+ + Phosphate + UDP-N-acetylmuramoyl-L-alanyl-D-glutamate  (cytosol)
   Genes: WP_055457465.1

96. UDP-N-acetylmuramoyl-L-alanyl-D-glutamyl-meso-2,6-diaminopimelate synthetase, EC 6.3.2.13
   Meso-2,6-Diaminoheptanedioate + ATP + UDP-N-acetylmuramoyl-L-alanyl-D-glutamate → ADP + H+ + Phosphate + UDP-N-acetylmuramoyl-L-alanyl-D-gamma-glutamyl-meso-2,6-diaminopimelate  (cytosol)
   Genes: WP_055457468.1

97. UTP-glucose-1-phosphate uridylyltransferase (irreversible), EC 2.7.7.9
   D-Glucose 1-phosphate + H+ + UTP → Diphosphate + UDPglucose  (cytosol)
   Genes: WP_055457704.1 or WP_055459415.1

98. UDPglucose 6-dehydrogenase, EC 1.1.1.22
   H2O + 2 NAD+ + UDPglucose → 3 H+ + 2 NADH + UDP-D-glucuronate  (cytosol)
   Genes: WP_055458427.1

99. Glutamine-fructose-6-phosphate transaminase, EC 2.6.1.16
   D-Fructose 6-phosphate + L-Glutamine → D-Glucosamine 6-phosphate + L-Glutamate  (cytosol)
   Genes: WP_055458229.1 or WP_055458869.1

100. Phosphoglucosamine mutase, EC 5.4.2.10
   D-Glucosamine 1-phosphate ⇌ D-Glucosamine 6-phosphate  (cytosol)
   Genes: WP_055457622.1

101. Glutamate racemase, EC 5.1.1.3
   D-Glutamate ⇌ L-Glutamate  (cytosol)
   Genes: WP_055457346.1

102. Murein D,D-carboxypeptidase (murein5p3p) (periplasm), EC 3.4.16.4
   H2O + Two linked disacharide pentapeptide and tripeptide murein units (uncrosslinked, middle of chain) → D-Alanine + Two linked disacharide tetrapeptide and tripeptide murein units (uncrosslinked, middle of chain)  (extracellular space)
   Genes: WP_055459760.1

103. Myo-inositol 1-phosphatase, EC 3.1.3.25
   H2O + 1D-myo-Inositol 1-phosphate → Myo-Inositol + Phosphate  (cytosol)
   Genes: WP_055457666.1 or WP_055457695.1 or WP_055460339.1

104. Murein polymerizing transglycosylase
   2 Undecaprenyl-diphospho-N-acetylmuramoyl-(N-acetylglucosamine)-L-ala-D-glu-meso-2,6-diaminopimeloyl-D-ala-D-ala → 2 H+ + Two linked disacharide pentapeptide murein units (uncrosslinked, middle of chain) + 2 Undecaprenyl diphosphate  (extracellular space)
   Genes: WP_096335206.1

105. Murein crosslinking transpeptidase 1A:(A2pm->D-ala) (periplasm)
   Two linked disacharide pentapeptide murein units (uncrosslinked, middle of chain) → D-Alanine + Two disacharide linked murein units, pentapeptide crosslinked tetrapeptide (A2pm->D-ala) (middle of chain)  (extracellular space)
   Genes: WP_096335206.1

106. Murein D,D-carboxypeptidase (murein5px4p) (periplasm), EC 3.4.16.4
   H2O + Two disacharide linked murein units, pentapeptide crosslinked tetrapeptide (A2pm->D-ala) (middle of chain) → D-Alanine + Two disacharide linked murein units, tetrapeptide corsslinked tetrapeptide (A2pm->D-ala) (middle of chain)  (extracellular space)
   Genes: WP_055459760.1

107. Murein crosslinking transpeptidase 1B:(A2pm->A2pm) (periplasm)
   Two linked disacharide pentapeptide murein units (uncrosslinked, middle of chain) → D-Alanyl-D-alanine + Two disacharide linked murein units, pentapeptide corsslinked tripeptide (A2pm->A2pm) (middle of chain)  (extracellular space)
   Genes: WP_096335206.1

108. Murein D,D-carboxypeptidase (murein5p5p) (periplasm), EC 3.4.16.4
   H2O + Two linked disacharide pentapeptide murein units (uncrosslinked, middle of chain) → D-Alanine + Two linked disacharide pentapeptide and tetrapeptide murein units (uncrosslinked, middle of chain)  (extracellular space)
   Genes: WP_055459760.1

109. Murein D,D-carboxypeptidase (murein5p4p) (periplasm), EC 3.4.16.4
   H2O + Two linked disacharide pentapeptide and tetrapeptide murein units (uncrosslinked, middle of chain) → D-Alanine + Two linked disacharide tetrapeptide murein units (uncrosslinked, middle of chain)  (extracellular space)
   Genes: WP_055459760.1

110. Murein polymerizing transglycosylase 2 (three linked units)
   Two linked disacharide pentapeptide murein units (uncrosslinked, middle of chain) + Undecaprenyl-diphospho-N-acetylmuramoyl-(N-acetylglucosamine)-L-ala-D-glu-meso-2,6-diaminopimeloyl-D-ala-D-ala → H+ + Three linked disacharide pentapeptide murein units (uncrosslinked, middle of chain) + Undecaprenyl diphosphate  (extracellular space)
   Genes: WP_096335206.1

111. Murein crosslinking transpeptidase 1A:(A2pm->D-ala) (periplasm)
   Three linked disacharide pentapeptide murein units (uncrosslinked, middle of chain) → 2 D-Alanine + Three disacharide linked murein units (pentapeptide crosslinked tetrapeptide (A2pm->D-ala) tetrapeptide corsslinked tetrapeptide (A2pm->D-ala)) (middle of chain)  (extracellular space)
   Genes: WP_096335206.1

112. Murein D,D-carboxypeptidase (murein5px4px4p) (periplasm), EC 3.4.16.4
   H2O + Three disacharide linked murein units (pentapeptide crosslinked tetrapeptide (A2pm->D-ala) tetrapeptide corsslinked tetrapeptide (A2pm->D-ala)) (middle of chain) → D-Alanine + Three disacharide linked murein units (tetrapeptide crosslinked tetrapeptide (A2pm->D-ala) & tetrapeptide corsslinked tetrapeptide (A2pm->D-ala)) (middle of chain)  (extracellular space)
   Genes: WP_055459760.1

113. DTDP-4-dehydrorhamnose reductase, EC 1.1.1.133
   DTDP-4-dehydro-6-deoxy-L-mannose + H+ + NADPH → DTDP-L-rhamnose + NADP+  (cytosol)
   Genes: WP_055460511.1

114. Undecaprenyl-diphosphatase
   H2O + Undecaprenyl diphosphate → H+ + Phosphate + Undecaprenyl phosphate  (cytosol)
   Genes: WP_055460741.1

115. GDP-mannose phyrophosphatase, EC 3.6.1.21
   GDP-D-mannose + H2O → GMP + 2 H+ + D-Mannose 1-phosphate  (cytosol)
   Genes: WP_055460779.1

116. Mannose-1-phosphate guanylyltransferase (GDP), EC 2.7.7.22
   GDP + H+ + D-Mannose 1-phosphate → GDP-D-mannose + Phosphate  (cytosol)
   Genes: WP_055458546.1 or WP_055459415.1

Genes: WP_055459406.1, WP_055459791.1, WP_055458622.1, WP_055458949.1, WP_055459779.1, WP_055460015.1, WP_055460445.1, WP_055459407.1, WP_055459792.1, WP_055460014.1, WP_055460532.1, WP_055460595.1, WP_055457460.1, WP_055459174.1, WP_055459408.1, WP_055458846.1, WP_082464763.1, WP_055461132.1, WP_055458896.1, WP_055459854.1, WP_055460863.1, WP_082464657.1, WP_055458230.1, WP_055457704.1, WP_055459415.1, WP_055460779.1, WP_055458229.1, WP_055458869.1, WP_055457346.1, WP_055458546.1, WP_096335206.1, WP_055459760.1, WP_055457666.1, WP_055457695.1, WP_055460339.1, WP_055457466.1, WP_055457622.1, WP_055460511.1, WP_055457468.1, WP_055460346.1, WP_072249460.1, WP_055457463.1, WP_055457465.1, WP_055457462.1, WP_055457461.1, WP_055460741.1, WP_055458427.1, WP_055457467.1

Subsystem: Cell Envelope Biosynthesis